Pentose phosphate pathway - Thiohalobacter thiocyanaticus
KEGG pathway ttc00030
Organism: Thiohalobacter thiocyanaticus (Prokaryotes > Bacteria > other Gammaproteobacteria > Thiohalobacter)
The steps and any description are KEGG's general ones. This genome's genes are matched to them by orthology.
Class: Metabolism > Carbohydrate metabolism

[Pentose phosphate pathway, oxidative phase, glucose-6P => ribulose-5P (module M00006, complete in this genome)]
(1) beta-D-Glucose 6-phosphate => D-Glucono-1,5-lactone 6-phosphate. beta-D-Glucose 6-phosphate + NADP+ <=> D-Glucono-1,5-lactone 6-phosphate + NADPH + H+ (R02736, EC 1.1.1.363, 1.1.1.49). Catalysed by glucose-6-phosphate 1-dehydrogenase: FOKN1_0979. Alternatively: beta-D-Glucose 6-phosphate + NAD+ <=> D-Glucono-1,5-lactone 6-phosphate + NADH + H+ (R10907, EC 1.1.1.363). Catalysed by glucose-6-phosphate 1-dehydrogenase: FOKN1_0979.
(2) D-Glucono-1,5-lactone 6-phosphate => 6-Phospho-D-gluconate. D-Glucono-1,5-lactone 6-phosphate + H2O <=> 6-Phospho-D-gluconate (R02035, EC 3.1.1.31). Catalysed by 6-phosphogluconolactonase: FOKN1_2882.
(3) 6-Phospho-D-gluconate => D-Ribulose 5-phosphate. 6-Phospho-D-gluconate + NADP+ <=> D-Ribulose 5-phosphate + CO2 + NADPH + H+ (R01528, EC 1.1.1.44). Catalysed by 6-phosphogluconate dehydrogenase: FOKN1_0978. Alternatively: 6-Phospho-D-gluconate + NAD+ <=> D-Ribulose 5-phosphate + CO2 + NADH + H+ (R10221, EC 1.1.1.343). Catalysed by 6-phosphogluconate dehydrogenase: FOKN1_0978.

[Pentose phosphate pathway (Pentose phosphate cycle) (module M00004, partly present)]
(1) beta-D-Glucose 6-phosphate => D-Glucono-1,5-lactone 6-phosphate. Reaction R02736 (FOKN1_0979), as in step 1 of module M00006. Alternatively: Reaction R10907 (FOKN1_0979), as in step 1 of module M00006.
(2) D-Glucono-1,5-lactone 6-phosphate => 6-Phospho-D-gluconate. Reaction R02035 (FOKN1_2882), as in step 2 of module M00006.
(3) 6-Phospho-D-gluconate => D-Ribulose 5-phosphate. Reaction R01528 (FOKN1_0978), as in step 3 of module M00006. Alternatively: Reaction R10221 (FOKN1_0978), as in step 3 of module M00006.
(4) D-Ribulose 5-phosphate <=> D-Xylulose 5-phosphate (R01529, EC 5.1.3.1). Catalysed by ribulose-phosphate 3-epimerase: FOKN1_2940.
(5) From the product of step 3: D-Ribulose 5-phosphate <=> D-Ribose 5-phosphate. D-Ribose 5-phosphate <=> D-Ribulose 5-phosphate (R01056, EC 5.3.1.6). Catalysed by ribose 5-phosphate isomerase A: FOKN1_2920.
(6) D-Ribose 5-phosphate + D-Xylulose 5-phosphate <=> Sedoheptulose 7-phosphate + D-Glyceraldehyde 3-phosphate. Sedoheptulose 7-phosphate + D-Glyceraldehyde 3-phosphate <=> D-Ribose 5-phosphate + D-Xylulose 5-phosphate (R01641, EC 2.2.1.1). Catalysed by transketolase: FOKN1_2983.
(7) Sedoheptulose 7-phosphate + D-Glyceraldehyde 3-phosphate <=> D-Erythrose 4-phosphate + D-Fructose 6-phosphate. Reaction R08575. No gene is listed for this step.
(8) D-Erythrose 4-phosphate + D-Xylulose 5-phosphate <=> D-Fructose 6-phosphate + D-Glyceraldehyde 3-phosphate. D-Fructose 6-phosphate + D-Glyceraldehyde 3-phosphate <=> D-Erythrose 4-phosphate + D-Xylulose 5-phosphate (R01067, EC 2.2.1.1). Catalysed by transketolase: FOKN1_2983.
(9) D-Fructose 6-phosphate <=> alpha-D-Glucose 6-phosphate. alpha-D-Glucose 6-phosphate <=> D-Fructose 6-phosphate (R13199, EC 5.3.1.9). Catalysed by glucose-6-phosphate isomerase: FOKN1_0980.
(10) alpha-D-Glucose 6-phosphate <=> beta-D-Glucose 6-phosphate (R02739, EC 5.3.1.9). Catalysed by glucose-6-phosphate isomerase: FOKN1_0980.

[Formaldehyde assimilation, ribulose monophosphate pathway (module M00345, partly present)]
(1) D-Ribulose 5-phosphate + Formaldehyde <=> D-arabino-Hex-3-ulose 6-phosphate. Reaction R05338. No gene is listed for this step.
(2) D-arabino-Hex-3-ulose 6-phosphate <=> D-Fructose 6-phosphate. Reaction R05339. No gene is listed for this step.
(3) D-Fructose 6-phosphate => D-Fructose 1,6-bisphosphate. ATP + D-Fructose 6-phosphate <=> ADP + D-Fructose 1,6-bisphosphate (R00756, EC 2.7.1.11). Catalysed by ATP-dependent phosphofructokinase / diphosphate-dependent phosphofructokinase: FOKN1_0758.
(4) D-Fructose 1,6-bisphosphate <=> D-Glyceraldehyde 3-phosphate. D-Fructose 1,6-bisphosphate <=> Glycerone phosphate + D-Glyceraldehyde 3-phosphate (R01068, EC 4.1.2.13). Catalysed by fructose-bisphosphate aldolase, class I: FOKN1_1891; fructose-bisphosphate aldolase, class II: FOKN1_2254, FOKN1_2979; fructose-bisphosphate aldolase, class I: FOKN1_1543.

[Further reactions]
* D-Ribose 5-phosphate <=> 5-Phospho-alpha-D-ribose 1-diphosphate. ATP + D-Ribose 5-phosphate <=> AMP + 5-Phospho-alpha-D-ribose 1-diphosphate (R01049, EC 2.7.6.1). Catalysed by ribose-phosphate pyrophosphokinase: FOKN1_2832, FOKN1_2623.
* D-Xylulose 5-phosphate => D-Glyceraldehyde 3-phosphate. D-Xylulose 5-phosphate + Orthophosphate <=> Acetyl phosphate + D-Glyceraldehyde 3-phosphate + H2O (R01621, EC 4.1.2.9). Catalysed by xylulose-5-phosphate/fructose-6-phosphate phosphoketolase: FOKN1_1726.
* D-Fructose 6-phosphate <=> D-Fructose 1,6-bisphosphate. Diphosphate + D-Fructose 6-phosphate <=> Orthophosphate + D-Fructose 1,6-bisphosphate (R00764, EC 2.7.1.90). Catalysed by ATP-dependent phosphofructokinase / diphosphate-dependent phosphofructokinase: FOKN1_0758.
* D-Fructose 1,6-bisphosphate => D-Fructose 6-phosphate. D-Fructose 1,6-bisphosphate + H2O <=> D-Fructose 6-phosphate + Orthophosphate (R00762, EC 3.1.3.11). Catalysed by fructose-1,6-bisphosphatase I: FOKN1_0852.
* alpha-D-Glucose 6-phosphate <=> beta-D-Fructose 6-phosphate (R02740, EC 5.3.1.9). Catalysed by glucose-6-phosphate isomerase: FOKN1_0980.
* D-Glycerate => 2-Phospho-D-glycerate. D-Glycerate + ATP <=> 2-Phospho-D-glycerate + ADP (R08572, EC 2.7.1.165). Catalysed by glycerate 2-kinase: FOKN1_1567.
* alpha-D-Ribose 1-phosphate <=> D-Ribose 5-phosphate (R01057, EC 5.4.2.2). Catalysed by phosphoglucomutase: FOKN1_2379; phosphomannomutase / phosphoglucomutase: FOKN1_3032.

[Modules complete in this genome]
* PRPP biosynthesis, ribose-5P => PRPP (M00005)
* Pentose phosphate pathway, oxidative phase, glucose-6P => ribulose-5P (M00006)
